Organism: Trichlorobacter lovleyi SZ. Proteins placed by automatic annotation (unreviewed entries).

Member: starch synthase (EC 2.4.1.21). Genes: glgA (Glov_0388, B3E1M4)
  [(1->4)-alpha-D-glucosyl](n) + ADP-alpha-D-glucose = [(1->4)-alpha-D-glucosyl](n+1) + ADP + H(+) [RHEA:18189]

Pathway: glycogen biosynthesis (glycan biosynthesis) in Trichlorobacter lovleyi SZ.
